Pathway: Carbon fixation in photosynthetic organisms - Prodigiosinella confusarubida ATCC 39006
KEGG pathway sera00710
Organism: Prodigiosinella confusarubida ATCC 39006 (Prokaryotes > Bacteria > Enterobacteria > Prodigiosinella)
Projected from a reference pathway through KEGG orthologs, so not all of it need apply to this organism.
Class: Metabolism > Energy metabolism

[CAM (Crassulacean acid metabolism), dark (module M00168, complete in this genome)]
(1) Phosphoenolpyruvate + CO2 => Oxaloacetate. Orthophosphate + Oxaloacetate <=> H2O + Phosphoenolpyruvate + CO2 (R00345, EC 4.1.1.31). Catalysed by phosphoenolpyruvate carboxylase: Ser39006_001975.
(2) Oxaloacetate => (S)-Malate. (S)-Malate + NAD+ <=> Oxaloacetate + NADH + H+ (R00342, EC 1.1.1.37). Catalysed by malate dehydrogenase: Ser39006_022180.

[Reductive pentose phosphate cycle (Calvin cycle) (module M00165, partly present)]
(1) CO2 + D-Ribulose 1,5-bisphosphate => 3-Phospho-D-glycerate. Reaction R00024. No gene is listed for this step.
(2) 3-Phospho-D-glycerate => 3-Phospho-D-glyceroyl phosphate. ATP + 3-Phospho-D-glycerate <=> ADP + 3-Phospho-D-glyceroyl phosphate (R01512, EC 2.7.2.3). Catalysed by phosphoglycerate kinase: Ser39006_005685.
(3) 3-Phospho-D-glyceroyl phosphate => D-Glyceraldehyde 3-phosphate. D-Glyceraldehyde 3-phosphate + Orthophosphate + NAD+ <=> 3-Phospho-D-glyceroyl phosphate + NADH + H+ (R01061, EC 1.2.1.12). Catalysed by glyceraldehyde 3-phosphate dehydrogenase (phosphorylating): gap (Ser39006_013505), Ser39006_014050.
(4) D-Glyceraldehyde 3-phosphate <=> Glycerone phosphate (R01015, EC 5.3.1.1). Catalysed by triosephosphate isomerase (TIM): Ser39006_003500.
(5) D-Glyceraldehyde 3-phosphate + Glycerone phosphate => D-Fructose 1,6-bisphosphate. D-Fructose 1,6-bisphosphate <=> Glycerone phosphate + D-Glyceraldehyde 3-phosphate (R01068, EC 4.1.2.13). Catalysed by fructose-bisphosphate aldolase, class II: Ser39006_000260, Ser39006_000265, Ser39006_005690.
(6) D-Fructose 1,6-bisphosphate => D-Fructose 6-phosphate. D-Fructose 1,6-bisphosphate + H2O <=> D-Fructose 6-phosphate + Orthophosphate (R00762, EC 3.1.3.11). Catalysed by fructose-1,6-bisphosphatase II: glpX (Ser39006_003520); fructose-1,6-bisphosphatase I: Ser39006_005600.
(7) D-Fructose 6-phosphate + D-Glyceraldehyde 3-phosphate <=> D-Erythrose 4-phosphate + D-Xylulose 5-phosphate (R01067, EC 2.2.1.1). Catalysed by transketolase: tkt (Ser39006_005675), Ser39006_009315, Ser39006_009320.
(8) D-Erythrose 4-phosphate + Glycerone phosphate => Sedoheptulose 1,7-bisphosphate. Sedoheptulose 1,7-bisphosphate <=> Glycerone phosphate + D-Erythrose 4-phosphate (R01829, EC 4.1.2.13). Catalysed by fructose-bisphosphate aldolase, class II: Ser39006_000260, Ser39006_000265, Ser39006_005690.
(9) From the product of step 7: D-Erythrose 4-phosphate + D-Fructose 6-phosphate => Sedoheptulose 7-phosphate + D-Glyceraldehyde 3-phosphate. Sedoheptulose 7-phosphate + D-Glyceraldehyde 3-phosphate <=> D-Erythrose 4-phosphate + D-Fructose 6-phosphate (R08575, EC 2.2.1.2). Catalysed by transaldolase: tal (Ser39006_005820), tal (Ser39006_021025).
(10) From the product of step 8: Sedoheptulose 1,7-bisphosphate => Sedoheptulose 7-phosphate. Reaction R01845. No gene is listed for this step.
(11) Sedoheptulose 7-phosphate + D-Glyceraldehyde 3-phosphate <=> D-Ribose 5-phosphate + D-Xylulose 5-phosphate (R01641, EC 2.2.1.1). Catalysed by transketolase: tkt, Ser39006_009315, Ser39006_009320.
(12) D-Ribose 5-phosphate <=> D-Ribulose 5-phosphate (R01056, EC 5.3.1.6). Catalysed by ribose 5-phosphate isomerase A: Ser39006_005740; ribose 5-phosphate isomerase B: rpiB (Ser39006_010720).
(13) From the product of step 11: D-Xylulose 5-phosphate => D-Ribulose 5-phosphate. D-Ribulose 5-phosphate <=> D-Xylulose 5-phosphate (R01529, EC 5.1.3.1). Catalysed by ribulose-phosphate 3-epimerase: Ser39006_000555.
(14) D-Ribulose 5-phosphate => D-Ribulose 1,5-bisphosphate. ATP + D-Ribulose 5-phosphate <=> ADP + D-Ribulose 1,5-bisphosphate (R01523, EC 2.7.1.19). Catalysed by phosphoribulokinase: Ser39006_004545.

[Further reactions]
- Oxaloacetate => Phosphoenolpyruvate. ATP + Oxaloacetate <=> ADP + Phosphoenolpyruvate + CO2 (R00341, EC 4.1.1.49). Catalysed by phosphoenolpyruvate carboxykinase (ATP): pckA (Ser39006_000640).
- (S)-Malate <=> Pyruvate + CO2. (S)-Malate + NADP+ <=> Pyruvate + CO2 + NADPH + H+ (R00216, EC 1.1.1.40). Catalysed by malate dehydrogenase (oxaloacetate-decarboxylating)(NADP+): Ser39006_021020.

[Modules complete in this genome]
- CAM (Crassulacean acid metabolism), dark (M00168)
